5-phospho-alpha-D-ribose 1-diphosphate biosynthesis in Meloidogyne hapla

Class: Metabolic intermediate biosynthesis. Proteins placed by automatic annotation (unreviewed entries).

Other members. Genes: A0A1I8B155
